Organism: Faucicola atlantae. Proteins placed by automatic annotation (unreviewed entries).

Sub-pathway: pyridoxal 5'-phosphate from pyridoxine 5'-phosphate
Step 1 of 1: pyridoxal 5'-phosphate synthase (EC 1.4.3.5). Genes: pdxH (A9306_03925, A0A1B8QK81)
  pyridoxine 5'-phosphate + O2 = pyridoxal 5'-phosphate + H2O2 [RHEA:15149]
  pyridoxamine 5'-phosphate + O2 + H2O = pyridoxal 5'-phosphate + H2O2 + NH4(+) [RHEA:15817]

Pathway: pyridoxal 5'-phosphate salvage (cofactor metabolism) in Faucicola atlantae.
